Pathway: Amino sugar and nucleotide sugar metabolism - Dyadobacter sandarakinus
KEGG pathway dsn00520
Organism: Dyadobacter sandarakinus (Prokaryotes > Bacteria > Bacteroidota > Dyadobacter)
Derived from the reference map by orthology, which does not show that the pathway is active here.
Only part of this genome's gene assignments is listed here.
Class: Metabolism > Glycan biosynthesis and metabolism

UDP-Glc biosynthesis, Glc => UDP-Glc (module M00549, complete in this genome)
1. alpha-D-Glucose => alpha-D-Glucose 6-phosphate. ATP + alpha-D-Glucose <=> ADP + alpha-D-Glucose 6-phosphate (R01786, EC 2.7.1.2). Catalysed by glucokinase: HWI92_10640, HWI92_18045.
2. alpha-D-Glucose 6-phosphate <=> D-Glucose 1-phosphate. D-Glucose 1-phosphate <=> alpha-D-Glucose 6-phosphate (R00959, EC 5.4.2.2). Catalysed by phosphoglucomutase: HWI92_13295.
3. D-Glucose 1-phosphate <=> UDP-glucose. UTP + D-Glucose 1-phosphate <=> Diphosphate + UDP-glucose (R00289, EC 2.7.7.9). Catalysed by UTP--glucose-1-phosphate uridylyltransferase: galU (HWI92_22170).

GDP-Man biosynthesis, Fru-6P => GDP-Man (module M01000, complete in this genome)
1. D-Fructose 6-phosphate <=> D-Mannose 6-phosphate. D-Mannose 6-phosphate <=> D-Fructose 6-phosphate (R00772, EC 5.3.1.8). Catalysed by mannose-1-phosphate guanylyltransferase / mannose-6-phosphate isomerase: HWI92_00360.
2. D-Mannose 6-phosphate <=> D-Mannose 1-phosphate (R01818, EC 5.4.2.8). Catalysed by phosphomannomutase: glmM (HWI92_15710).
3. D-Mannose 1-phosphate <=> GDP-mannose. GTP + D-Mannose 1-phosphate <=> Diphosphate + GDP-mannose (R00885, EC 2.7.7.13). Catalysed by mannose-1-phosphate guanylyltransferase: HWI92_18410; mannose-1-phosphate guanylyltransferase / mannose-6-phosphate isomerase: HWI92_00360.

UDP-Galf biosynthesis, UDP-Glc => UDP-Galf (module M01004, complete in this genome)
1. UDP-glucose <=> UDP-alpha-D-galactose (R00291, EC 5.1.3.2). Catalysed by UDP-glucose 4-epimerase: HWI92_22030, galE (HWI92_23265).
2. UDP-alpha-D-galactose <=> UDP-alpha-D-galactofuranose (R00505, EC 5.4.99.9). Catalysed by UDP-galactopyranose mutase: glf (HWI92_21165).

Further reactions
  UDP-N-acetyl-alpha-D-glucosamine => UDP-N-acetyl-3-(1-carboxyvinyl)-D-glucosamine. Phosphoenolpyruvate + UDP-N-acetyl-alpha-D-glucosamine <=> UDP-N-acetyl-3-(1-carboxyvinyl)-D-glucosamine + Orthophosphate (R00660, EC 2.5.1.7). Catalysed by UDP-N-acetylglucosamine 1-carboxyvinyltransferase: murA (HWI92_16550).
  UDP-N-acetyl-3-(1-carboxyvinyl)-D-glucosamine => UDP-N-acetylmuramate. UDP-N-acetylmuramate + NAD+ <=> UDP-N-acetyl-3-(1-carboxyvinyl)-D-glucosamine + NADH + H+ (R03191, EC 1.3.1.98). Catalysed by UDP-N-acetylmuramate dehydrogenase: murB (HWI92_18065).
  UDP-N-acetyl-3-(1-carboxyvinyl)-D-glucosamine => UDP-N-acetylmuramate. UDP-N-acetylmuramate + NADP+ <=> UDP-N-acetyl-3-(1-carboxyvinyl)-D-glucosamine + NADPH + H+ (R03192, EC 1.3.1.98). Catalysed by UDP-N-acetylmuramate dehydrogenase: murB.
  1,6-Anhydro-N-acetyl-beta-muramate => N-Acetylmuramic acid 6-phosphate. ATP + 1,6-Anhydro-N-acetyl-beta-muramate + H2O <=> ADP + N-Acetylmuramic acid 6-phosphate (R12755, EC 2.7.1.170). Catalysed by anhydro-N-acetylmuramic acid kinase: HWI92_19990.
  UDP-glucose => UDP-glucuronate. UDP-glucose + H2O + 2 NAD+ <=> UDP-glucuronate + 2 NADH + 2 H+ (R00286, EC 1.1.1.22). Catalysed by UDPglucose 6-dehydrogenase: HWI92_00365, HWI92_14220.
  alpha-D-Galactose => alpha-D-Galactose 1-phosphate. ATP + alpha-D-Galactose <=> ADP + alpha-D-Galactose 1-phosphate (R01092, EC 2.7.1.6). Catalysed by galactokinase: HWI92_03225, galK (HWI92_23535).
  D-Glucosamine 6-phosphate => D-Fructose 6-phosphate. D-Glucosamine 6-phosphate + H2O <=> D-Fructose 6-phosphate + Ammonia (R00765, EC 3.5.99.6). Catalysed by glucosamine-6-phosphate deaminase: HWI92_15425, nagB (HWI92_18895), HWI92_21745.
  UDP-N-acetyl-alpha-D-glucosamine <=> UDP-N-acetyl-D-mannosamine (R00420, EC 5.1.3.14). Catalysed by UDP-N-acetylglucosamine 2-epimerase (non-hydrolysing): wecB (HWI92_13905).
  Chitin => N-Acetyl-D-glucosamine. Chitin + H2O <=> N-Acetyl-D-glucosamine + Chitin (R01206, EC 3.2.1.14). Catalysed by chitinase: HWI92_01330, HWI92_14580.
  N-Acetyl-D-glucosamine 6-phosphate => D-Glucosamine 6-phosphate. N-Acetyl-D-glucosamine 6-phosphate + H2O <=> D-Glucosamine 6-phosphate + Acetate (R02059, EC 3.5.1.25). Catalysed by N-acetylglucosamine-6-phosphate deacetylase: nagA (HWI92_15420), nagA (HWI92_23915).
  Chitin => Chitobiose. Chitin + H2O <=> Chitobiose + Chitin (R02334, EC 3.2.1.14). Catalysed by chitinase: HWI92_01330, HWI92_14580.
  Chitobiose => N-Acetyl-D-glucosamine. Chitobiose + H2O <=> 2 N-Acetyl-D-glucosamine (R00022, EC 3.2.1.52). Catalysed by beta-N-acetylhexosaminidase: HWI92_24065; hexosaminidase: HWI92_10610, HWI92_16135.
  N-Acetylmuramic acid 6-phosphate <=> N-Acetyl-D-glucosamine 6-phosphate. (R)-Lactate + N-Acetyl-D-glucosamine 6-phosphate <=> N-Acetylmuramic acid 6-phosphate + H2O (R08555, EC 4.2.1.126). Catalysed by N-acetylmuramic acid 6-phosphate etherase: murQ (HWI92_19615).
  alpha-D-Glucose 6-phosphate <=> beta-D-Fructose 6-phosphate (R02740, EC 5.3.1.9). Catalysed by glucose-6-phosphate isomerase: pgi (HWI92_02735).
  alpha-D-Glucose 6-phosphate <=> D-Fructose 6-phosphate (R13199, EC 5.3.1.9). Catalysed by glucose-6-phosphate isomerase: pgi.
  D-Glucose 1-phosphate => dTDP-glucose. dTTP + D-Glucose 1-phosphate <=> Diphosphate + dTDP-glucose (R02328, EC 2.7.7.24). Catalysed by glucose-1-phosphate thymidylyltransferase: rfbA (HWI92_23255).
  1,4-beta-D-Xylan => D-Xylose. D-Xylose + 1,4-beta-D-Xylan <=> 1,4-beta-D-Xylan + H2O (R01433, EC 3.2.1.37). Catalysed by xylan 1,4-beta-xylosidase: HWI92_04585, HWI92_04620, HWI92_21550.
  UDP-L-arabinose <=> UDP-L-arabinofuranose (R09009, EC 5.4.99.9). Catalysed by UDP-galactopyranose mutase: glf.
  GDP-mannose => GDP-D-mannuronate. GDP-mannose + H2O + 2 NAD+ <=> GDP-D-mannuronate + 2 NADH + 2 H+ (R00880, EC 1.1.1.132). Catalysed by GDP-mannose 6-dehydrogenase: HWI92_00320.
  D-Fructose => D-Fructose 6-phosphate. ATP + D-Fructose <=> ADP + D-Fructose 6-phosphate (R00760, EC 2.7.1.4). Catalysed by fructokinase: HWI92_09795, HWI92_10220.

Modules complete in this genome
  UDP-Glc biosynthesis, Glc => UDP-Glc (M00549)
  UDP-Galf biosynthesis, UDP-Glc => UDP-Galf (M01004)
  GDP-Man biosynthesis, Fru-6P => GDP-Man (M01000)
